A KEGG organism pathway
Organism: Candidatus Blochmannia ocreatus (nom. nud.) (Prokaryotes > Bacteria > Enterobacteria > Blochmanniella)
Projected from a reference pathway through KEGG orthologs, so not all of it need apply to this organism.

Reaction sequence 1
1) Glycerone phosphate <=> D-Glyceraldehyde 3-phosphate. D-Glyceraldehyde 3-phosphate <=> Glycerone phosphate (R01015, EC 5.3.1.1). Catalysed by triosephosphate isomerase (TIM): tpiA (M9405_02940).
2) D-Glyceraldehyde 3-phosphate <=> 3-Phospho-D-glyceroyl phosphate. D-Glyceraldehyde 3-phosphate + Orthophosphate + NAD+ <=> 3-Phospho-D-glyceroyl phosphate + NADH + H+ (R01061, EC 1.2.1.12). Catalysed by glyceraldehyde 3-phosphate dehydrogenase (phosphorylating): gap (M9405_02110).
3) 3-Phospho-D-glyceroyl phosphate <=> 3-Phospho-D-glycerate. ATP + 3-Phospho-D-glycerate <=> ADP + 3-Phospho-D-glyceroyl phosphate (R01512, EC 2.7.2.3). Catalysed by phosphoglycerate kinase: M9405_01170.
4) 3-Phospho-D-glycerate <=> 2-Phospho-D-glycerate. 2-Phospho-D-glycerate <=> 3-Phospho-D-glycerate (R01518, EC 5.4.2.11). Catalysed by 2,3-bisphosphoglycerate-dependent phosphoglycerate mutase: gpmA (M9405_01635).
5) 2-Phospho-D-glycerate <=> Phosphoenolpyruvate. 2-Phospho-D-glycerate <=> Phosphoenolpyruvate + H2O (R00658, EC 4.2.1.11). Catalysed by enolase 1/2/3: eno (M9405_00695).
6) Phosphoenolpyruvate => Pyruvate. ATP + Pyruvate <=> ADP + Phosphoenolpyruvate (R00200, EC 2.7.1.40). Catalysed by pyruvate kinase: pyk (M9405_02180).

Reaction sequence 2
1) Pyruvate + Thiamin diphosphate => 2-(alpha-Hydroxyethyl)thiamine diphosphate. Pyruvate + Thiamin diphosphate <=> 2-(alpha-Hydroxyethyl)thiamine diphosphate + CO2 (R00014, EC 1.2.4.1). Catalysed by pyruvate dehydrogenase E1 component: aceE (M9405_00675).
2) 2-(alpha-Hydroxyethyl)thiamine diphosphate + Enzyme N6-(lipoyl)lysine <=> [Dihydrolipoyllysine-residue acetyltransferase] S-acetyldihydrolipoyllysine + Thiamin diphosphate (R03270, EC 1.2.4.1). Catalysed by pyruvate dehydrogenase E1 component: aceE.
3) [Dihydrolipoyllysine-residue acetyltransferase] S-acetyldihydrolipoyllysine <=> Acetyl-CoA + Enzyme N6-(dihydrolipoyl)lysine. Acetyl-CoA + Enzyme N6-(dihydrolipoyl)lysine <=> CoA + [Dihydrolipoyllysine-residue acetyltransferase] S-acetyldihydrolipoyllysine (R02569, EC 2.3.1.12). Catalysed by pyruvate dehydrogenase E2 component (dihydrolipoyllysine-residue acetyltransferase): M9405_00670.
- Alternative to steps 1-3: Pyruvate => Acetyl-CoA. Pyruvate + CoA + NAD+ <=> Acetyl-CoA + CO2 + NADH + H+ (R00209, EC 1.2.1.104). Catalysed by pyruvate dehydrogenase E1 component: aceE; dihydrolipoyl dehydrogenase: lpdA (M9405_00665); pyruvate dehydrogenase E2 component (dihydrolipoyllysine-residue acetyltransferase): M9405_00670.
4) Enzyme N6-(dihydrolipoyl)lysine <=> Enzyme N6-(lipoyl)lysine. Enzyme N6-(dihydrolipoyl)lysine + NAD+ <=> Enzyme N6-(lipoyl)lysine + NADH + H+ (R07618, EC 1.8.1.4). Catalysed by dihydrolipoyl dehydrogenase: lpdA.

Reaction sequence 3 (genes listed for only part of it)
1) alpha-D-Glucose => alpha-D-Glucose 6-phosphate. Reaction R01786 or R02189 or R09085. No gene is listed for this step.
2) alpha-D-Glucose 6-phosphate <=> D-Fructose 6-phosphate (R13199, EC 5.3.1.9). Catalysed by glucose-6-phosphate isomerase: pgi (M9405_03105).
3) D-Fructose 6-phosphate => D-Fructose 1,6-bisphosphate. ATP + D-Fructose 6-phosphate <=> ADP + D-Fructose 1,6-bisphosphate (R00756, EC 2.7.1.11). Catalysed by 6-phosphofructokinase 1: pfkA (M9405_02945).
4) D-Fructose 1,6-bisphosphate <=> Glycerone phosphate + D-Glyceraldehyde 3-phosphate (R01068, EC 4.1.2.13). Catalysed by fructose-bisphosphate aldolase, class II: fbaA (M9405_01175).
5) Glycerone phosphate <=> D-Glyceraldehyde 3-phosphate. Reaction R01015 (tpiA), as in step 1 of reaction sequence 1.
6) D-Glyceraldehyde 3-phosphate <=> 3-Phospho-D-glyceroyl phosphate. Reaction R01061 (gap), as in step 2 of reaction sequence 1.
7) 3-Phospho-D-glyceroyl phosphate <=> 3-Phospho-D-glycerate. Reaction R01512 (M9405_01170), as in step 3 of reaction sequence 1.
8) 3-Phospho-D-glycerate <=> 2-Phospho-D-glycerate. Reaction R01518 (gpmA), as in step 4 of reaction sequence 1.
9) 2-Phospho-D-glycerate <=> Phosphoenolpyruvate. Reaction R00658 (eno), as in step 5 of reaction sequence 1.
10) Phosphoenolpyruvate => Pyruvate. Reaction R00200 (pyk), as in step 6 of reaction sequence 1.

Further reactions
- alpha-D-Glucose 6-phosphate <=> beta-D-Glucose 6-phosphate (R02739, EC 5.3.1.9). Catalysed by glucose-6-phosphate isomerase: pgi.
- alpha-D-Glucose 6-phosphate <=> beta-D-Fructose 6-phosphate (R02740, EC 5.3.1.9). Catalysed by glucose-6-phosphate isomerase: pgi.

This pathway is Glycolysis / Gluconeogenesis - Candidatus Blochmannia ocreatus (nom. nud.).
KEGG pathway bocr00010
Class: Metabolism > Carbohydrate metabolism

Modules complete in this genome
- Glycolysis, core module involving three-carbon compounds (M00002)
- Pyruvate oxidation, pyruvate => acetyl-CoA (M00307)
